# RNA biosynthesis > DNA-dependent RNA polymerase (Pol) complexes > Pol I-V shared regulatory components > subunit 6

Organism: Chenopodium quinoa
Source: MapMan bin assignment (PLAZA 5.0)

Genes assigned to this bin (2):
- LOC110731734 (DNA-directed RNA polymerases II, IV and V subunit 6A-like)
- LOC110714108 (DNA-directed RNA polymerases II, IV and V subunit 6A-like)

Identifier: 15.1.6.4
Parent bin: RNA biosynthesis > DNA-dependent RNA polymerase (Pol) complexes > Pol I-V shared regulatory components
